RNA Polymerase II Transcription Elongation

Organism: Sus scrofa
Source: Reactome R-SSC-75955; GO: transcription elongation by RNA polymerase II (GO:0006368)

Inferred computationally, by protein orthology, from the curated human pathway; names of forms and residue numbers follow that pathway's proteins.

References, PMID: 14550628, 12676794, 11018013

Parent pathway: RNA Polymerase II Transcription
Contains the pathways:
- Formation of RNA Pol II elongation complex
- Formation of the Early Elongation Complex

Steps in order:

(1) Addition of nucleotides leads to transcript elongation
Equation: NTP(4-) + Elongation complex → Processive elongation complex + TFIIH
Takes place in: nucleoplasm
Where:
  NTP(4-) = nucleoside 5'-triphoshate(4-)
  Elongation complex = complex of FACT complex, SUPT6H, PAF1C, IWS1, Elongin Complex, TFIIH, TCEA1, Early elongation complex with hyperphosphorylated Pol II CTD
  FACT complex = complex of SSRP1, SUPT16H
  PAF1C = complex of LEO1, CTR9, PAF1, Ghost homologue of RTF1, SKIC8, CDC73
  Elongin Complex = complex of ELOA, Elongin B:C complex
  Elongin B:C complex = complex of A0A8W4FIM7, ELOB
  TFIIH = complex of CAK, GTF2H2 (GTF2H2C), GTF2H3, GTF2H4, GTF2H5, ERCC2, ERCC3, GTF2H1
  CAK = complex of MNAT1, CCNH, CDK7
  Early elongation complex with hyperphosphorylated Pol II CTD = complex of template:capped transcript hybrid, EAF2, CTDP1, RNA Polymerase II holoenzyme complex (hyperphosphorylated):TFIIF complex, NELF complex, ELL, P-TEFb complex, DSIF complex, AFF4, MLLT1, EAF1, MLLT3
  RNA Polymerase II holoenzyme complex (hyperphosphorylated):TFIIF complex = complex of RNA Polymerase II holoenzyme complex (hyperphosphorylated), TFIIF
  RNA Polymerase II holoenzyme complex (hyperphosphorylated) = complex of POLR2J, POLR2D, POLR2C, POLR2K, POLR2F, POLR2E, POLR2H, POLR2L, POLR2B, POLR2G, POLR2I, p-S2,S5(CTD)-POLR2A
  p-S2,S5(CTD)-POLR2A: with O-phospho-L-serine at 1843, O-phospho-L-serine at 1847, O-phospho-L-serine at 1850, O-phospho-L-serine at 1857, O-phospho-L-serine at 1861, O-phospho-L-serine at 1864, O-phospho-L-serine at 1868, O-phospho-L-serine at 1871, O-phospho-L-serine at 1875, O-phospho-L-serine at 1878, O-phospho-L-serine at 1882, O-phospho-L-serine at 1889, O-phospho-L-serine at 1892, O-phospho-L-serine at 1896, O-phospho-L-serine at 1899, O-phospho-L-serine at 1906, O-phospho-L-serine at 1910, O-phospho-L-serine at 1913, O-phospho-L-serine at 1917, O-phospho-L-serine at 1920, O-phospho-L-serine at 1924, O-phospho-L-serine at 1927, O-phospho-L-serine at 1931, O-phospho-L-serine at 1934
  TFIIF = complex of GTF2F2, GTF2F1
  NELF complex = complex of Homologues of NELFCD, F1RQW5, NELFA, NELFB
  Homologues of NELFCD = any of NELFCD
  P-TEFb complex = complex of CCNT1,CCNT2,CCNK, CDK9
  CCNT1,CCNT2,CCNK = any of CCNK, CCNT1, CCNT2
  DSIF complex = complex of p-SUPT5H, SUPT4H1
  p-SUPT5H: with phosphorylated residue
  Processive elongation complex = complex of FACT complex, EAF2, NTP(4-), Elongating transcript in processive Pol II mediated elongation, CTDP1, RNA Polymerase II holoenzyme complex (hyperphosphorylated):TFIIF complex, IWS1, ELL, P-TEFb complex, EAF1, SUPT6H, PAF1C, NELF complex, Elongin Complex, DSIF complex, AFF4, MLLT1, TCEA1, MLLT3
References, PMID: 11313499, 11313498
Follows, from another pathway: Recruitment of elongation factors to form elongation complex (in Formation of RNA Pol II elongation complex)
Followed by: step 2
Leads on, in another pathway, to: 2-4 nt.backtracking of Pol II complex on the template leading to elongation pausing (in RNA Polymerase II Pre-transcription Events); 7-14 nt. Backtracking of Pol II complex on the template leading to elongation arrest (in RNA Polymerase II Pre-transcription Events); Elongating transcript encounters a lesion in the template (in RNA Polymerase II Pre-transcription Events)

(2) Pol II elongation complex moves on the template as transcript elongates
Equation: NTP(4-) + Processive elongation complex → NTP(4-) + Elongation complex prior to separation
Takes place in: nucleoplasm
Where:
  Elongation complex prior to separation = complex of FACT complex, EAF2, NTP(4-), CTDP1, RNA Polymerase II holoenzyme complex (hyperphosphorylated):TFIIF complex, IWS1, ELL, P-TEFb complex, EAF1, SUPT6H, PAF1C, NELF complex, Elongin Complex, DSIF complex, AFF4, MLLT1, TCEA1, Elongating transcript prior to separation, MLLT3
References, PMID: 12676794
Follows, from another pathway: Resumption of elongation after recovery from pausing (in RNA Polymerase II Pre-transcription Events); TFIIS-mediated recovery of elongation from arrest (in RNA Polymerase II Pre-transcription Events)
Followed by: step 3

(3) Separation of elongating transcript from template
Equation: Elongation complex prior to separation → Elongation complex with separated and uncleaved transcript
Takes place in: nucleoplasm
Where:
  Elongation complex with separated and uncleaved transcript = complex of FACT complex, EAF2, NTP(4-), CTDP1, RNA Polymerase II holoenzyme complex (hyperphosphorylated):TFIIF complex, IWS1, ELL, P-TEFb complex, EAF1, SUPT6H, Elongating transcript prior to cleavage, PAF1C, NELF complex, Elongin Complex, DSIF complex, AFF4, MLLT1, TCEA1, MLLT3
References, PMID: 12676794

Genes (sub-pathways included) (56): A0A8W4FIM7, AFF4, CCNH, CCNK, CCNT1, CCNT2, CDC73, CDK7, CDK9, CTDP1, CTR9, EAF1, EAF2, ELL, ELOA, ELOB, ERCC2, ERCC3, F1RQW5, GTF2F1, GTF2F2, GTF2H1, GTF2H2C, GTF2H3, GTF2H4, GTF2H5, IWS1, LEO1, MLLT1, MLLT3, MNAT1, NCBP1, NCBP2, NELFA, NELFB, NELFCD, PAF1, POLR2A, POLR2B, POLR2C, POLR2D, POLR2E, POLR2F, POLR2G, POLR2H, POLR2I, POLR2J, POLR2K, POLR2L, SKIC8, SSRP1, SUPT16H, SUPT4H1, SUPT5H, SUPT6H, TCEA1